C5-Branched dibasic acid metabolism - Blastochloris viridis
KEGG pathway bvr00660
Organism: Blastochloris viridis (Prokaryotes > Bacteria > Alphaproteobacteria > Blastochloris)
The steps and any description are KEGG's general ones. This genome's genes are matched to them by orthology.
Class: Metabolism > Carbohydrate metabolism

## Isoleucine biosynthesis, pyruvate => 2-oxobutanoate (module M00535, partly present)
1) Pyruvate => (R)-2-Methylmalate. Reaction R07399. No gene is listed for this step.
2) (R)-2-Methylmalate <=> 2-Methylmaleate. (R)-2-Methylmalate <=> 2-Methylmaleate + H2O (R03896, EC 4.2.1.35). Catalysed by 3-isopropylmalate/(R)-2-methylmalate dehydratase large subunit: BVIR_195; 3-isopropylmalate/(R)-2-methylmalate dehydratase small subunit: BVIR_117.
3) 2-Methylmaleate <=> D-erythro-3-Methylmalate. 2-Methylmaleate + H2O <=> D-erythro-3-Methylmalate (R03898, EC 4.2.1.35). Catalysed by 3-isopropylmalate/(R)-2-methylmalate dehydratase large subunit: BVIR_195; 3-isopropylmalate/(R)-2-methylmalate dehydratase small subunit: BVIR_117.
4) D-erythro-3-Methylmalate <=> 2-Oxobutanoate. 2-Oxobutanoate + CO2 + NADH + H+ <=> D-erythro-3-Methylmalate + NAD+ (R00994, EC 1.1.1.85). Catalysed by 3-isopropylmalate dehydrogenase: BVIR_3305.

## Further reactions
* Pyruvate => (S)-2-Acetolactate. (S)-2-Acetolactate + CO2 <=> 2 Pyruvate (R00226, EC 2.2.1.6). Catalysed by acetolactate synthase I/II/III large subunit: BVIR_3014; acetolactate synthase I/III small subunit: BVIR_3013.
* Propanoyl-CoA + Glyoxylate <=> L-erythro-3-Methylmalyl-CoA (R00934, EC 4.1.3.24). Catalysed by malyl-CoA/(S)-citramalyl-CoA lyase: BVIR_1803.
* L-erythro-3-Methylmalyl-CoA <=> 2-Methylfumaryl-CoA. L-erythro-3-Methylmalyl-CoA <=> 2-Methylfumaryl-CoA + H2O (R05076, EC 4.2.1.148). Catalysed by 2-methylfumaryl-CoA hydratase: BVIR_2665.
* Itaconate <=> Itaconyl-CoA. ATP + Itaconate + CoA <=> ADP + Orthophosphate + Itaconyl-CoA (R02404, EC 6.2.1.5). Catalysed by succinyl-CoA synthetase alpha subunit: BVIR_2646; succinyl-CoA synthetase beta subunit: BVIR_2647.
* (3S)-Citramalyl-CoA <=> Pyruvate. (3S)-Citramalyl-CoA <=> Acetyl-CoA + Pyruvate (R00237, EC 4.1.3.25). Catalysed by malyl-CoA/(S)-citramalyl-CoA lyase: BVIR_1803.
